Klebsiella pneumoniae F16KP0045

Carbohydrate-active enzymes of this genome, by CAZy family (locus or protein name [GenBank protein]).
Taxonomy ID: 573
Lineage: cellular organisms; Bacteria; Pseudomonadati; Pseudomonadota; Gammaproteobacteria; Enterobacterales; Enterobacteriaceae; Klebsiella; complex; Klebsiella pneumoniae
Glycoside Hydrolases (GH) in 61 proteins; GlycosylTransferases (GT) in 45 proteins; Polysaccharide Lyases (PL) in 1 proteins; Carbohydrate Esterases (CE) in 5 proteins; Carbohydrate-Binding Modules (CBM) in 13 proteins

GH1
  HJX70_20215 [QJO31195.1]
  HJX70_11210 (AscB) [QJO29565.1]
  HJX70_07435 [QJO28865.1]
  HJX70_09905 [QJO29327.1]
  HJX70_08795 [QJO29119.1]
  HJX70_08340 [QJO29037.1]
  HJX70_07350 [QJO28848.1]
  HJX70_14545 [QJO30155.1]
GH2
  HJX70_16450 [QJO30505.1]
GH3
  HJX70_11250 (BglX) [QJO29573.1]
  HJX70_18695 (NagZ) [QJO30920.1]
GH4
  HJX70_00150 [QJO27543.1]
  HJX70_17680 [QJO30729.1]
  HJX70_00880 [QJO27675.1]
  HJX70_18045 [QJO30797.1]
  HJX70_02980 [QJO28046.1]
  HJX70_16025 [QJO30427.1]
GH5+CBM35
  HJX70_07440 [QJO28866.1]
GH8
  HJX70_04090 (BcsZ) [QJO28246.1]
  HJX70_04050 [QJO28239.1]
GH13
  HJX70_15210 [QJO30281.1]
  HJX70_00140 (TreC) [QJO27541.1]
  HJX70_03810 [QJO28193.1]
  HJX70_12045 (AmyA) [QJO29712.1]
GH18
  HJX70_18215 [QJO30831.1]
GH23
  HJX70_22625 (SltY) [QJO31613.1]
  HJX70_09615 (MltF) [QJO29270.1]
  HJX70_12670 (EmtA) [QJO29826.1]
  HJX70_09140 (MltC) [QJO29185.1]
  HJX70_01200 [QJO27732.1]
GH23+CBM50+CBM50
  HJX70_23825 (MltD) [QJO31832.1]
GH24
  HJX70_19930 [QJO31143.1]
  HJX70_06645 [QJO28719.1]
GH31
  HJX70_20190 [QJO31190.1]
  HJX70_03345 (YicI) [QJO28111.1]
GH32
  HJX70_25335 [QJO32118.1]
  HJX70_08400 [QJO32209.1]
GH36
  HJX70_02435 [QJO27948.1]
GH37
  HJX70_04155 (TreF) [QJO28257.1]
  HJX70_12680 [QJO29828.1]
GH39
  HJX70_11570 [QJO29633.1]
GH42
  HJX70_24885 [QJO32031.1]
GH43
  HJX70_23235 [QJO31730.1]
GH43+CBM91
  HJX70_21945 [QJO31496.1]
  HJX70_09235 [QJO29202.1]
GH53
  HJX70_24880 [QJO32030.1]
GH77
  HJX70_04580 (MalQ) [QJO28340.1]
GH78
  HJX70_14940 [QJO30232.1]
GH102
  HJX70_07975 (MltA) [QJO28969.1]
GH103
  HJX70_07260 (MltB) [QJO28830.1]
GH105
  HJX70_12210 [QJO29739.1]
GH186
  HJX70_18910 (MdoG) [QJO30956.1]
  HJX70_14635 [QJO30173.1]
GHnc
  HJX70_17735 [QJO30740.1]
  HJX70_03815 [QJO28194.1]
  HJX70_18740 (YceG) [QJO30928.1]
GT1
  HJX70_25830 (IroB) [QJO32446.1]
GT2
  HJX70_04080 (BcsA) [QJO32173.1]
  HJX70_03615 [QJO28157.1]
  HJX70_03680 [QJO28170.1]
  HJX70_11675 [QJO29652.1]
  HJX70_04270 (ArnC) [QJO28280.1]
  HJX70_04030 (BcsA) [QJO28235.1]
  HJX70_00820 (PgaC) [QJO27663.1]
  HJX70_11665 [QJO29650.1]
  HJX70_03605 [QJO28155.1]
  HJX70_18905 (MdoH) [QJO30955.1]
GT4
  HJX70_11565 [QJO32239.1]
  HJX70_11575 [QJO32240.1]
  HJX70_03620 [QJO28158.1]
  HJX70_11600 [QJO29637.1]
  HJX70_03625 [QJO28159.1]
  HJX70_11605 [QJO29638.1]
  HJX70_11670 [QJO29651.1]
GT4+GT2
  HJX70_21925 [QJO31493.1]
GT5
  HJX70_04530 (GlgA) [QJO28330.1]
GT9
  HJX70_03660 (RfaF) [QJO28166.1]
  HJX70_03655 (RfaC) [QJO28165.1]
  HJX70_03640 [QJO28162.1]
  HJX70_03630 (RfaQ) [QJO28160.1]
GT19
  HJX70_23670 (LpxB) [QJO31808.1]
GT20
  HJX70_12195 (OtsA) [QJO29736.1]
GT26
  HJX70_01970 (RffM) [QJO27864.1]
GT28
  HJX70_23135 (MurG) [QJO31710.1]
GT30
  HJX70_03610 (WaaA) [QJO28156.1]
GT35
  HJX70_04575 (MalP) [QJO28339.1]
  HJX70_04535 (GlgP) [QJO28331.1]
GT51
  HJX70_23515 (MrcB) [QJO31777.1]
  HJX70_05415 (MtgA) [QJO28500.1]
  HJX70_09780 (PbpC) [QJO29302.1]
  HJX70_04675 (MrcA) [QJO28359.1]
GT56
  HJX70_01980 [QJO27866.1]
GT73
  HJX70_03650 [QJO28164.1]
GT83
  HJX70_04285 (ArnT) [QJO28283.1]
GT111+GT8
  HJX70_11655 [QJO29648.1]
GT119
  HJX70_23130 (FtsW) [QJO31709.1]
  HJX70_21155 (MrdB) [QJO31355.1]
GT120
  HJX70_01975 (WzyE) [QJO27865.1]
GT121
  HJX70_03645 [QJO28163.1]
PL22
  HJX70_08435 [QJO29054.1]
CE4
  HJX70_15465 (PuuE) [QJO30327.1]
CE4+GH153
  HJX70_00815 (PgaB) [QJO27662.1]
CE8
  HJX70_20525 [QJO31256.1]
CE9
  HJX70_21000 (NagA) [QJO31333.1]
CE11
  HJX70_23165 (LpxC) [QJO31716.1]
CBM34+GH13
  HJX70_24425 (MalZ) [QJO31941.1]
CBM41+CBM48+GH13
  HJX70_23495 (PulA) [QJO31774.1]
CBM48+GH13
  HJX70_04520 (GlgX) [QJO28328.1]
  HJX70_04515 (GlgB) [QJO28327.1]
CBM50
  HJX70_08720 [QJO29106.1]
  HJX70_15810 (LysM) [QJO30391.1]
  HJX70_12300 (MepM) [QJO29757.1]
  HJX70_07650 (NlpD) [QJO28907.1]